Pyruvate metabolism in Fusobacterium perfoetens ATCC 29250
Subsystem of AGORA2 Fusobacterium perfoetens ATCC 29250, a genome-scale metabolic model of Fusobacterium perfoetens ATCC 29250, version 2.01. It holds 17 reactions and 20 genes.

1. alcohol dehydrogenase (glycerol) (ALCD19), EC 1.1.1.1
   D-Glyceraldehyde + proton + Nicotinamide adenine dinucleotide - reduced <=> Glycerol + Nicotinamide adenine dinucleotide  (cytosol)
   Genes: T364_RS0106270

2. alcohol dehydrogenase (butanol) (ALCD4), EC 1.1.1.-
   butanol + Nicotinamide adenine dinucleotide <=> Butanal + proton + Nicotinamide adenine dinucleotide - reduced  (cytosol)
   Genes: (T364_RS0100420 or T364_RS0107430) and unknown gene

3. Hydroxyacylglutathione Hydrolase (GLYOX), EC 3.1.2.6
   Water + (R)-S-lactoylglutathionate(1-) => Reduced glutathione + proton + D-lactate  (cytosol)
   Genes: T364_RS0102480 or T364_RS0101800

4. D-Lactate dehydrogenase irreversible (D_LACD), EC 1.1.2.4, 1.1.2.5
   2 Ferricytochrome c + D-lactate => 2 Ferrocytochrome C + 2 proton + Pyruvate  (cytosol)
   Genes: T364_RS0106595

5. D-Lactate Dehydrogenase (LDH_D), EC 1.1.1.28
   D-lactate + Nicotinamide adenine dinucleotide <=> proton + Nicotinamide adenine dinucleotide - reduced + Pyruvate  (cytosol)
   Genes: T364_RS0106595

6. pyruvate formate lyase (PFL), EC 2.3.1.54
   Coenzyme A + Pyruvate => Acetyl-CoA + Formate  (cytosol)
   Genes: (hpfG or pflB) or (pflA or hpfH)

7. Acetyl-CoA:carbon-dioxide ligase (ADP-forming) (ACCOACL), EC 6.4.1.2
   Acetyl-CoA + Carboxybiotin-carboxyl-carrier protein => Holocarboxylase (biotin covalent bound to Lys residue of apoC) + Malonyl-CoA  (cytosol)
   Genes: (T364_RS10890 or T364_RS0109640) and (accD or T364_RS0109640)

8. Pyruvate-flavodoxin oxidoreductase (EC 1.2.7.-) (POR4), EC 1.2.7.1
   Acetyl-CoA + Carbon dioxide + Reduced ferredoxin <=> Coenzyme A + Oxidized ferredoxin + proton + Pyruvate  (cytosol)
   Genes: nifJ

9. phosphotransacetylase (PTAr), EC 2.3.1.8
   Acetyl-CoA + hydrogenphosphate <=> Acetyl phosphate + Coenzyme A  (cytosol)
   Genes: pta

10. acetate kinase (ACKr), EC 2.7.2.1
   Acetate + ATP <=> Acetyl phosphate + ADP  (cytosol)
   Genes: T364_RS0107035

11. acylphosphatase (2) (ACYP_2), EC 3.6.1.7
   Acetyl phosphate + Water => Acetate + proton + hydrogenphosphate  (cytosol)
   Genes: T364_RS0100820

12. D-lactate dehydrogenase (LDH_D2), EC 1.1.2.4
   D-lactate + Ubiquinone-8 => Pyruvate + Ubiquinol-8  (cytosol)
   Genes: T364_RS0106595

13. L-Lactate dehydrogenase, irreversible (L_LACD)
   2 Ferricytochrome c + L-lactate => 2 Ferrocytochrome C + 2 proton + Pyruvate  (cytosol)
   Genes: T364_RS0102735

14. L-Lactate dehydrogenase (ubiquinone) (L_LACD2), EC 1.1.2.3
   L-lactate + Ubiquinone-8 => Pyruvate + Ubiquinol-8  (cytosol)
   Genes: T364_RS0102735

15. L-Lactate dehydrogenase (menaquinone) (L_LACD3), EC 1.1.2.3
   L-lactate + Menaquinone 8 => Menaquinol 8 + Pyruvate  (cytosol)
   Genes: T364_RS0102735

16. Malic Enzyme (NADP) (ME2), EC 1.1.1.40
   L-malate + Nicotinamide adenine dinucleotide phosphate => Carbon dioxide + Nicotinamide adenine dinucleotide phosphate - reduced + Pyruvate  (cytosol)
   Genes: T364_RS0108330

17. Methylglyoxal Synthase (MGSA), EC 4.2.3.3
   Dihydroxyacetone phosphate => methylglyoxal + hydrogenphosphate  (cytosol)
   Genes: mgsA

Genes: T364_RS10890, T364_RS0109640, accD, T364_RS0107035, T364_RS0100820, T364_RS0106270, T364_RS0100420, T364_RS0107430, T364_RS0106595, T364_RS0102480, T364_RS0101800, T364_RS0102735, T364_RS0108330, mgsA, hpfG, pflB, pflA, hpfH, nifJ, pta